A KEGG organism pathway
Organism: Cronobacter malonaticus LMG 23826 (Prokaryotes > Bacteria > Enterobacteria > Cronobacter)
Genes are placed on KEGG's reference pathway by orthology. The organism may not use every step.

Reaction sequence 1:
1) 3-Phospho-D-glycerate => 3-Phosphonooxypyruvate. 3-Phospho-D-glycerate + NAD+ <=> 3-Phosphonooxypyruvate + NADH + H+ (R01513, EC 1.1.1.95). Catalysed by D-3-phosphoglycerate dehydrogenase / 2-oxoglutarate reductase: AFK66_003285.
2) 3-Phosphonooxypyruvate => O-Phospho-L-serine. O-Phospho-L-serine + 2-Oxoglutarate <=> 3-Phosphonooxypyruvate + L-Glutamate (R04173, EC 2.6.1.52). Catalysed by phosphoserine aminotransferase: AFK66_012710.
3) O-Phospho-L-serine => L-Serine. O-Phospho-L-serine + H2O <=> L-Serine + Orthophosphate (R00582, EC 3.1.3.3). Catalysed by phosphoserine phosphatase: serB (AFK66_016680).

Reaction sequence 2 (genes listed for only part of it):
1) Formaldehyde => Glycerone. Reaction R01440. No gene is listed for this step.
2) Glycerone => Glycerone phosphate. Reaction R01011. No gene is listed for this step.
3) Glycerone phosphate <=> D-Fructose 1,6-bisphosphate. D-Fructose 1,6-bisphosphate <=> Glycerone phosphate + D-Glyceraldehyde 3-phosphate (R01068, EC 4.1.2.13). Catalysed by fructose-bisphosphate aldolase, class II: AFK66_003255; fructose-bisphosphate aldolase, class I: AFK66_006695.
4) D-Fructose 1,6-bisphosphate => D-Fructose 6-phosphate. D-Fructose 1,6-bisphosphate + H2O <=> D-Fructose 6-phosphate + Orthophosphate (R00762, EC 3.1.3.11). Catalysed by fructose-1,6-bisphosphatase II: AFK66_019350; fructose-1,6-bisphosphatase I: AFK66_002755.

Further reactions:
* Glycine => L-Serine. 5,10-Methylenetetrahydrofolate + Glycine + H2O <=> Tetrahydrofolate + L-Serine (R00945, EC 2.1.2.1). Catalysed by glycine hydroxymethyltransferase: AFK66_004515.
* 2-Phospho-D-glycerate <=> Phosphoenolpyruvate. 2-Phospho-D-glycerate <=> Phosphoenolpyruvate + H2O (R00658, EC 4.2.1.11). Catalysed by enolase 1/2/3: eno (AFK66_003755).
* Phosphoenolpyruvate => Oxaloacetate. Orthophosphate + Oxaloacetate <=> H2O + Phosphoenolpyruvate + CO2 (R00345, EC 4.1.1.31). Catalysed by phosphoenolpyruvate carboxylase: AFK66_019030.
* Oxaloacetate => (S)-Malate. (S)-Malate + NAD+ <=> Oxaloacetate + NADH + H+ (R00342, EC 1.1.1.37). Catalysed by malate dehydrogenase: AFK66_018105.
* Acetate <=> Acetyl phosphate. ATP + Acetate <=> ADP + Acetyl phosphate (R00315, EC 2.7.2.1). Catalysed by acetate kinase: AFK66_006015.
* Acetyl phosphate <=> Acetyl-CoA. Acetyl-CoA + Orthophosphate <=> CoA + Acetyl phosphate (R00230, EC 2.3.1.8). Catalysed by phosphate acetyltransferase: AFK66_006010.
* Acetate <=> Acetyl-CoA. ATP + Acetate + CoA <=> AMP + Diphosphate + Acetyl-CoA (R00235, EC 6.2.1.1). Catalysed by acetyl-CoA synthetase: AFK66_020525.
* (2R)-3-Sulfolactate => 3-Sulfopyruvate. (2R)-3-Sulfolactate + NAD+ <=> 3-Sulfopyruvate + NADH + H+ (R07136, EC 1.1.1.37). Catalysed by malate dehydrogenase: AFK66_018105.
* D-Fructose 6-phosphate => D-Fructose 1,6-bisphosphate. ATP + D-Fructose 6-phosphate <=> ADP + D-Fructose 1,6-bisphosphate (R00756, EC 2.7.1.11). Catalysed by 6-phosphofructokinase 1: AFK66_000525; 6-phosphofructokinase 2: AFK66_011165.
* L-Serine => 5,10-Methylenetetrahydromethanopterin. L-Serine + 5,6,7,8-Tetrahydromethanopterin <=> 5,10-Methylenetetrahydromethanopterin + Glycine + H2O (R09099, EC 2.1.2.1). Catalysed by glycine hydroxymethyltransferase: AFK66_004515.
* 2-Phospho-D-glycerate <=> 3-Phospho-D-glycerate (R01518, EC 5.4.2.11, 5.4.2.12). Catalysed by 2,3-bisphosphoglycerate-dependent phosphoglycerate mutase: gpmA (AFK66_013430); 2,3-bisphosphoglycerate-independent phosphoglycerate mutase: AFK66_000470; 2,3-bisphosphoglycerate-dependent phosphoglycerate mutase: AFK66_016575.
* Formate => CO2. Formate + NAD+ <=> H+ + CO2 + NADH (R00519, EC 1.17.1.9). Catalysed by formate dehydrogenase major subunit: AFK66_015060, AFK66_019260, AFK66_019265; formate dehydrogenase iron-sulfur subunit: AFK66_019270; formate dehydrogenase subunit gamma: AFK66_019275.
* CO2 => Formate. CO2 + Hydrogen <=> Formate (R12754, EC 1.17.98.5). Catalysed by formate dehydrogenase (hydrogenase) / hydrogen-dependent carbon dioxide reductase: AFK66_010795, AFK66_010800, AFK66_010815.
* Pyruvate => Phosphoenolpyruvate. ATP + Pyruvate + H2O <=> AMP + Phosphoenolpyruvate + Orthophosphate (R00199, EC 2.7.9.2). Catalysed by pyruvate, water dikinase: AFK66_011025.
* S-(Hydroxymethyl)glutathione => S-Formylglutathione. S-(Hydroxymethyl)glutathione + NAD+ <=> S-Formylglutathione + NADH + H+ (R06983, EC 1.1.1.284). Catalysed by S-(hydroxymethyl)glutathione dehydrogenase / alcohol dehydrogenase: AFK66_008980.
* S-Formylglutathione => Formate. S-Formylglutathione + H2O <=> Formate + Glutathione (R00527, EC 3.1.2.12). Catalysed by S-formylglutathione hydrolase: AFK66_006455.

Name of this pathway: Methane metabolism - Cronobacter malonaticus LMG 23826
KEGG pathway cmj00680
Class: Metabolism > Energy metabolism

Modules complete in this genome:
* Serine biosynthesis, glycerate-3P => serine (M00020)
